glycolipid desaturation in Chlorella ohadii
Subsystem of Chlorella Ohadii GEM (fayazsoleymani/c_ohadii_GEM), a genome-scale metabolic model of Chlorella ohadii. It holds 63 reactions and 4 genes.

1. 1-18:2-2-18:2-digalactosyldiacylglycerol desaturase (RXN-8310), EC 1.14.19.35
   1-18:2-2-18:2-digalactosyldiacylglycerol + 2 Reduced-ferredoxins + 2 H+ + oxygen -> 1-18:3-2-18:2-digalactosyldiacylglycerol + 2 Oxidized-ferredoxins + 2 H2O  (thylakoidPlastid)
   Genes: KAI7841385.1

2. 1-18:3-2-18:3-digalactosyldiacylglycerol synthase;1-18:3-2-18:2-digalactosyldiacylglycerol desaturase (RXN-8311), EC 1.14.19.35
   1-18:3-2-18:2-digalactosyldiacylglycerol + 2 Reduced-ferredoxins + 2 H+ + oxygen -> 1-18:3-2-18:3-digalactosyldiacylglycerol + 2 Oxidized-ferredoxins + 2 H2O  (thylakoidPlastid)
   Genes: KAI7841385.1

3. 1-16:0-2-18:2-digalactosyldiacylglycerol desaturase (RXN-8365), EC 1.14.19.35
   1-16:0-2-18:2-digalactosyldiacylglycerol + 2 Reduced-ferredoxins + 2 H+ + oxygen -> 1-16:0-2-18:3-digalactosyldiacylglycerol + 2 Oxidized-ferredoxins + 2 H2O  (thylakoidPlastid)
   Genes: KAI7841385.1

4. 1-18:3-2-16:0-monogalactosyldiacylglycerol desaturase (RXN-8307), EC 1.14.19.42
   1-18:3-2-16:0-monogalactosyldiacylglycerol + 2 H+ + oxygen + 2 Reduced-ferredoxins -> [GL0501] MGDG(18:3(9Z,12Z,15Z)/16:1(7Z)), prokaryotic + 2 H2O + 2 Oxidized-ferredoxins  (chloroplast)
   Genes: KAI7845853.1 or KAI7836294.1

5. 1-18:3-2-16:1-monogalactosyldiacylglycerol desaturase (RXN-8308), EC 1.14.19.23
   [GL0501] MGDG(18:3(9Z,12Z,15Z)/16:1(7Z)), prokaryotic + 2 H+ + oxygen + 2 Reduced-ferredoxins -> [GL0501] MGDG(18:3(9Z,12Z,15Z)/16:2(7Z,10Z)), prokaryotic + 2 H2O + 2 Oxidized-ferredoxins  (chloroplast)
   Genes: KAI7840751.1

6. sn-2 acyl-lipid omega-3 desaturase, chloroplastic (RXN-8309_FAD7_h5)
   [GL0501] MGDG(18:3(9Z,12Z,15Z)/16:2(7Z,10Z)), prokaryotic + 2 H+ + oxygen + 2 Reduced-ferredoxins -> [GL0501] MGDG(18:3(9Z,12Z,15Z)/16:3(7Z,10Z,13Z)), prokaryotic + 2 H2O + 2 Oxidized-ferredoxins  (chloroplast)
   Genes: KAI7841385.1

7. Acyl-lipid (7-3)-desaturase, chloroplastic (dRXN_CrDELTA4_FAD_2_CHLOROPLAST)
   [GL0501] MGDG(18:3(9Z,12Z,15Z)/16:3(7Z,10Z,13Z)), prokaryotic + 2 H+ + oxygen + 2 Reduced-ferredoxins -> [GL0501] MGDG(18:3(9Z,12Z,15Z)/16:4(4Z,7Z,10Z,13Z)), prokaryotic + 2 H2O + 2 Oxidized-ferredoxins  (chloroplast)

8. sn-2 acyl-lipid omega-3 desaturase, chloroplastic (dRXN_RXN-8309_FAD7_h5_CHLOROPLAST)
   [GL0501] MGDG(18:3(9Z,12Z,15Z)/16:2(7Z,10Z)), prokaryotic + 2 H+ + oxygen + 2 Reduced-ferredoxins -> [GL0501] MGDG(18:3(9Z,12Z,15Z)/16:3(7Z,10Z,13Z)), prokaryotic + 2 H2O + 2 Oxidized-ferredoxins  (chloroplast)
   Genes: KAI7841385.1 Closed in the default model.

9. 1-18:2-2-18:2-digalactosyldiacylglycerol desaturase;1-18:2-2-18:3-digalactosyldiacylglycerol synthase (RXN-8313), EC 1.14.19.35
   1-18:2-2-18:2-digalactosyldiacylglycerol + 2 Reduced-ferredoxins + 2 H+ + oxygen -> 1-18:2-2-18:3-digalactosyldiacylglycerol + 2 Oxidized-ferredoxins + 2 H2O  (thylakoidPlastid)
   Genes: KAI7841385.1

10. 1-18:2-2-18:3-digalactosyldiacylglycerol desaturase (RXN-8314), EC 1.14.19.35
   1-18:2-2-18:3-digalactosyldiacylglycerol + 2 Reduced-ferredoxins + 2 H+ + oxygen -> 1-18:3-2-18:3-digalactosyldiacylglycerol + 2 Oxidized-ferredoxins + 2 H2O  (thylakoidPlastid)
   Genes: KAI7841385.1

11. 1-18:2-2-18:2-monogalactosyldiacylglycerol desaturase;1-18:2-2-18:3-monogalactosyldiacylglycerol synthase (RXN-8367), EC 1.14.19.35
   1-18:2-2-18:2-monogalactosyldiacylglycerol + 2 Reduced-ferredoxins + 2 H+ + oxygen -> 1-18:2-2-18:3-monogalactosyldiacylglycerol + 2 Oxidized-ferredoxins + 2 H2O  (thylakoidPlastid)
   Genes: KAI7841385.1

12. 1-18:2-2-18:3-monogalactosyldiacylglycerol desaturase;1-18:2-2-18:3-monogalactosyldiacylglyceroldesaturase (RXN-8368), EC 1.14.19.35
   1-18:2-2-18:3-monogalactosyldiacylglycerol + 2 Reduced-ferredoxins + 2 H+ + oxygen -> 1-18:3-2-18:3-monogalactosyldiacylglycerol + 2 Oxidized-ferredoxins + 2 H2O  (thylakoidPlastid)
   Genes: KAI7841385.1

13. 1-18:2-2-16:0-monogalactosyldiacylglycerol desaturase (RXN-8295), EC 1.14.19.35
   2 Reduced-ferredoxins + 2 H+ + oxygen + 1-18:2-2-16:0-monogalactosyldiacylglycerol -> 2 Oxidized-ferredoxins + 2 H2O + 1-18:3-2-16:0-monogalactosyldiacylglycerol  (thylakoidPlastid)
   Genes: KAI7841385.1

14. 1-18:3-2-16:0-monogalactosyldiacylglycerol desaturase_thylakoidPlastid (dRXN_RXN-8307_THYLAKOIDPLASTID)
   2 Reduced-ferredoxins + 2 H+ + oxygen + 1-18:3-2-16:0-monogalactosyldiacylglycerol -> 2 Oxidized-ferredoxins + 2 H2O + 1-(9Z,12Z,15Z-octadecatrienoyl)-2-(7Z-hexadecenoyl)-3-O-beta-D-galactosyl-sn-glycerol  (thylakoidPlastid)
   Genes: KAI7845853.1 Closed in the default model.

15. 1-18:2-2-18:2-monogalactosyldiacylglycerol desaturase (RXN-8366), EC 1.14.19.35
   1-18:2-2-18:2-monogalactosyldiacylglycerol + 2 Reduced-ferredoxins + 2 H+ + oxygen -> 1-18:3-2-18:2-monogalactosyldiacylglycerol + 2 Oxidized-ferredoxins + 2 H2O  (thylakoidPlastid)
   Genes: KAI7841385.1

16. 1-18:3-2-18:2-monogalactosyldiacylglycerol desaturase (RXN-8369), EC 1.14.99.35
   1-18:3-2-18:2-monogalactosyldiacylglycerol + 2 Reduced-ferredoxins + 2 H+ + oxygen -> 1-18:3-2-18:3-monogalactosyldiacylglycerol + 2 Oxidized-ferredoxins + 2 H2O  (thylakoidPlastid)
   Genes: KAI7841385.1

17. 1-18:1-2-16:0-monogalactosyldiacylglycerol desaturase (RXN-8294), EC 1.14.19.23
   [GL0501] MGDG(18:1(9Z)/16:0), prokaryotic + 2 H+ + oxygen + 2 Reduced-ferredoxins -> 1-18:2-2-16:0-monogalactosyldiacylglycerol + 2 H2O + 2 Oxidized-ferredoxins  (chloroplast)
   Genes: KAI7840751.1

18. 1-18:2-2-16:0-monogalactosyldiacylglycerol desaturase (RXN-8304), EC 1.14.19.42
   1-18:2-2-16:0-monogalactosyldiacylglycerol + 2 H+ + oxygen + 2 Reduced-ferredoxins -> [GL0501] MGDG(18:2(9Z,12Z)/16:1(7Z)), prokaryotic + 2 H2O + 2 Oxidized-ferredoxins  (chloroplast)
   Genes: KAI7845853.1 or KAI7836294.1

19. omega-6 fatty acid desaturase, chloroplastic (RXN-8305_FAD6_h5)
   [GL0501] MGDG(18:2(9Z,12Z)/16:1(7Z)), prokaryotic + 2 H+ + oxygen + 2 Reduced-ferredoxins -> [GL0501] MGDG(18:2(9Z,12Z)/16:2(7Z,10Z)), prokaryotic + 2 H2O + 2 Oxidized-ferredoxins  (chloroplast)
   Genes: KAI7840751.1

20. sn-2 acyl-lipid omega-3 desaturase, chloroplastic (RXN-8299_FAD7_h4)
   [GL0501] MGDG(18:2(9Z,12Z)/16:2(7Z,10Z)), prokaryotic + 2 H+ + oxygen + 2 Reduced-ferredoxins -> [GL0501] MGDG(18:3(9Z,12Z,15Z)/16:2(7Z,10Z)), prokaryotic + 2 H2O + 2 Oxidized-ferredoxins  (chloroplast)
   Genes: KAI7841385.1

21. sn-2 acyl-lipid omega-3 desaturase, chloroplastic (RXN-8306_FAD7_h3)
   [GL0501] MGDG(18:2(9Z,12Z)/16:2(7Z,10Z)), prokaryotic + 2 H+ + oxygen + 2 Reduced-ferredoxins -> [GL0501] MGDG(18:2(9Z,12Z)/16:3(7Z,10Z,13Z)), prokaryotic + 2 H2O + 2 Oxidized-ferredoxins  (chloroplast)
   Genes: KAI7841385.1

22. sn-2 acyl-lipid omega-3 desaturase, chloroplastic (RXN-8301_FAD7_h6)
   [GL0501] MGDG(18:2(9Z,12Z)/16:3(7Z,10Z,13Z)), prokaryotic + 2 H+ + oxygen + 2 Reduced-ferredoxins -> [GL0501] MGDG(18:3(9Z,12Z,15Z)/16:3(7Z,10Z,13Z)), prokaryotic + 2 H2O + 2 Oxidized-ferredoxins  (chloroplast)
   Genes: KAI7841385.1

23. Acyl-lipid (7-3)-desaturase, chloroplastic (dRXN_CrDELTA4_FAD_1_CHLOROPLAST)
   [GL0501] MGDG(18:2(9Z,12Z)/16:2(7Z,10Z)), prokaryotic + 2 H+ + oxygen + 2 Reduced-ferredoxins -> [GL0501] MGDG(18:2(9Z,12Z)/16:3(4Z,7Z,10Z)), prokaryotic + 2 H2O + 2 Oxidized-ferredoxins  (chloroplast)

24. sn-2 acyl-lipid omega-3 desaturase, chloroplastic (dRXN_FAD7_h7_CHLOROPLAST)
   [GL0501] MGDG(18:2(9Z,12Z)/16:3(4Z,7Z,10Z)), prokaryotic + 2 H+ + oxygen + 2 Reduced-ferredoxins -> [GL0501] MGDG(18:2(9Z,12Z)/16:4(4Z,7Z,10Z,13Z)), prokaryotic + 2 H2O + 2 Oxidized-ferredoxins  (chloroplast)

25. sn-2 acyl-lipid omega-3 desaturase, chloroplastic (RXN-8297_FAD7_h8)
   [GL0501] MGDG(18:2(9Z,12Z)/16:1(7Z)), prokaryotic + 2 H+ + oxygen + 2 Reduced-ferredoxins -> [GL0501] MGDG(18:3(9Z,12Z,15Z)/16:1(7Z)), prokaryotic + 2 H2O + 2 Oxidized-ferredoxins  (chloroplast)
   Genes: KAI7841385.1

26. omega-6 fatty acid desaturase, chloroplastic (dRXN_RXN-8305_FAD6_h5_CHLOROPLAST)
   [GL0501] MGDG(18:2(9Z,12Z)/16:1(7Z)), prokaryotic + 2 H+ + oxygen + 2 Reduced-ferredoxins -> [GL0501] MGDG(18:2(9Z,12Z)/16:2(7Z,10Z)), prokaryotic + 2 H2O + 2 Oxidized-ferredoxins  (chloroplast)
   Genes: KAI7840751.1 Closed in the default model.

27. 1-18:2-2-16:0-monogalactosyldiacylglycerol desaturase (dRXN_RXN-8304_CHLOROPLAST)
   1-18:2-2-16:0-monogalactosyldiacylglycerol + 2 H+ + oxygen + 2 Reduced-ferredoxins -> [GL0501] MGDG(18:2(9Z,12Z)/16:1(7Z)), prokaryotic + 2 H2O + 2 Oxidized-ferredoxins  (chloroplast)
   Genes: KAI7845853.1 or KAI7836294.1 Closed in the default model.

28. palmitoyl-(glycerolipid) 7-desaturase (RXN-1728_FAD5_h3)
   [GL0501] MGDG(18:1(9Z)/16:0), prokaryotic + 2 H+ + oxygen + 2 Reduced-ferredoxins -> [GL0501] MGDG(18:1(9Z)/16:1(7Z)), prokaryotic + 2 H2O + 2 Oxidized-ferredoxins  (chloroplast)
   Genes: KAI7845853.1 or KAI7836294.1

29. omega-6 fatty acid desaturase, chloroplastic (RXN-8296_FAD6_h3)
   [GL0501] MGDG(18:1(9Z)/16:1(7Z)), prokaryotic + 2 H+ + oxygen + 2 Reduced-ferredoxins -> [GL0501] MGDG(18:2(9Z,12Z)/16:1(7Z)), prokaryotic + 2 H2O + 2 Oxidized-ferredoxins  (chloroplast)
   Genes: KAI7840751.1

30. omega-6 fatty acid desaturase, chloroplastic (RXN-8302_FAD6_h4)
   [GL0501] MGDG(18:1(9Z)/16:1(7Z)), prokaryotic + 2 H+ + oxygen + 2 Reduced-ferredoxins -> [GL0501] MGDG(18:1(9Z)/16:2(7Z,10Z)), prokaryotic + 2 H2O + 2 Oxidized-ferredoxins  (chloroplast)
   Genes: KAI7840751.1

31. 1-18:1-2-16:2-monogalactosyldiacylglycerol desaturase (RXN-8303), EC 1.14.19.35
   [GL0501] MGDG(18:1(9Z)/16:2(7Z,10Z)), prokaryotic + 2 H+ + oxygen + 2 Reduced-ferredoxins -> [GL0501] MGDG(18:1(9Z)/16:3(7Z,10Z,13Z)), prokaryotic + 2 H2O + 2 Oxidized-ferredoxins  (chloroplast)
   Genes: KAI7841385.1

32. 1-18:1-2-16:3-monogalactosyldiacylglycerol desaturase (RXN-8300), EC 1.14.19.23
   [GL0501] MGDG(18:1(9Z)/16:3(7Z,10Z,13Z)), prokaryotic + 2 H+ + oxygen + 2 Reduced-ferredoxins -> [GL0501] MGDG(18:2(9Z,12Z)/16:3(7Z,10Z,13Z)), prokaryotic + 2 H2O + 2 Oxidized-ferredoxins  (chloroplast)
   Genes: KAI7840751.1

33. acyl-lipid (7-3)-desaturase, chloroplastic (dRXN_CrDELTA4_FAD_3_CHLOROPLAST)
   [GL0501] MGDG(18:1(9Z)/16:3(7Z,10Z,13Z)), prokaryotic + 2 H+ + oxygen + 2 Reduced-ferredoxins -> [GL0501] MGDG(18:1(9Z)/16:4(4Z,7Z,10Z,13Z)), prokaryotic + 2 H2O + 2 Oxidized-ferredoxins  (chloroplast)

34. omega-6 fatty acid desaturase, chloroplastic (RXN-8298_FAD6_h6)
   [GL0501] MGDG(18:1(9Z)/16:2(7Z,10Z)), prokaryotic + 2 H+ + oxygen + 2 Reduced-ferredoxins -> [GL0501] MGDG(18:2(9Z,12Z)/16:2(7Z,10Z)), prokaryotic + 2 H2O + 2 Oxidized-ferredoxins  (chloroplast)
   Genes: KAI7840751.1

35. sn-2 acyl-lipid omega-3 desaturase, chloroplastic (FAD7_h9)
   [GL0501] MGDG(18:1(9Z)/16:2(7Z,10Z)), prokaryotic + 2 H+ + oxygen + 2 Reduced-ferredoxins -> [GL0501] MGDG(18:1(9Z)/16:3(7Z,10Z,13Z)), prokaryotic + 2 H2O + 2 Oxidized-ferredoxins  (chloroplast)
   Genes: KAI7841385.1

36. acyl-lipid (7-3)-desaturase, chloroplastic (dRXN_CrDELTA4_FAD_4_CHLOROPLAST)
   [GL0501] MGDG(18:1(9Z)/16:2(7Z,10Z)), prokaryotic + 2 H+ + oxygen + 2 Reduced-ferredoxins -> [GL0501] MGDG(18:1(9Z)/16:3(4Z,7Z,10Z)), prokaryotic + 2 H2O + 2 Oxidized-ferredoxins  (chloroplast)

37. sn-2 acyl-lipid omega-3 desaturase, chloroplastic (FAD7_h10)
   [GL0501] MGDG(18:1(9Z)/16:3(4Z,7Z,10Z)), prokaryotic + 2 H+ + oxygen + 2 Reduced-ferredoxins -> [GL0501] MGDG(18:1(9Z)/16:4(4Z,7Z,10Z,13Z)), prokaryotic + 2 H2O + 2 Oxidized-ferredoxins  (chloroplast)
   Genes: KAI7841385.1

38. sn-2 acyl-lipid omega-3 desaturase, chloroplastic (dRXN_FAD7_h9_CHLOROPLAST)
   [GL0501] MGDG(18:1(9Z)/16:2(7Z,10Z)), prokaryotic + 2 H+ + oxygen + 2 Reduced-ferredoxins -> [GL0501] MGDG(18:1(9Z)/16:3(7Z,10Z,13Z)), prokaryotic + 2 H2O + 2 Oxidized-ferredoxins  (chloroplast)
   Genes: KAI7841385.1 Closed in the default model.

39. omega-6 fatty acid desaturase, chloroplastic (dRXN_RXN-8302_FAD6_h4_CHLOROPLAST)
   [GL0501] MGDG(18:1(9Z)/16:1(7Z)), prokaryotic + 2 H+ + oxygen + 2 Reduced-ferredoxins -> [GL0501] MGDG(18:1(9Z)/16:2(7Z,10Z)), prokaryotic + 2 H2O + 2 Oxidized-ferredoxins  (chloroplast)
   Genes: KAI7840751.1 Closed in the default model.

40. omega-6 fatty acid desaturase, chloroplastic (RXN-8363_FAD6_h10)
   [GL0501] DGDG(18:1(9Z)/16:0), prokaryotic + 2 H+ + oxygen + 2 Reduced-ferredoxins -> [GL0501] DGDG(18:2(9Z,12Z)/16:0), prokaryotic + 2 H2O + 2 Oxidized-ferredoxins  (chloroplast)
   Genes: KAI7840751.1

41. sn-2 acyl-lipid omega-3 desaturase, chloroplastic (RXN-8364_FAD7_h11)
   [GL0501] DGDG(18:2(9Z,12Z)/16:0), prokaryotic + 2 H+ + oxygen + 2 Reduced-ferredoxins -> [GL0501] DGDG(18:3(9Z,12Z,15Z)/16:0), prokaryotic + 2 H2O + 2 Oxidized-ferredoxins  (chloroplast)
   Genes: KAI7841385.1

42. omega-6 fatty acid desaturase, chloroplastic (FAD6_h11)
   [GL0501] DGDG(18:1(9Z)/16:1(7Z)), prokaryotic + 2 H+ + oxygen + 2 Reduced-ferredoxins -> [GL0501] DGDG(18:2(9Z,12Z)/16:1(7Z)), prokaryotic + 2 H2O + 2 Oxidized-ferredoxins  (chloroplast)
   Genes: KAI7840751.1

43. sn-2 acyl-lipid omega-3 desaturase, chloroplastic (FAD7_h12)
   [GL0501] DGDG(18:2(9Z,12Z)/16:1(7Z)), prokaryotic + 2 H+ + oxygen + 2 Reduced-ferredoxins -> [GL0501] DGDG(18:3(9Z,12Z,15Z)/16:1(7Z)), prokaryotic + 2 H2O + 2 Oxidized-ferredoxins  (chloroplast)
   Genes: KAI7841385.1

44. omega-6 fatty acid desaturase, chloroplastic (FAD6_h12)
   [GL0501] DGDG(18:1(9Z)/16:2(7Z,10Z)), prokaryotic + 2 H+ + oxygen + 2 Reduced-ferredoxins -> [GL0501] DGDG(18:2(9Z,12Z)/16:2(7Z,10Z)), prokaryotic + 2 H2O + 2 Oxidized-ferredoxins  (chloroplast)
   Genes: KAI7840751.1

45. sn-2 acyl-lipid omega-3 desaturase, chloroplastic (FAD7_h13)
   [GL0501] DGDG(18:2(9Z,12Z)/16:2(7Z,10Z)), prokaryotic + 2 H+ + oxygen + 2 Reduced-ferredoxins -> [GL0501] DGDG(18:3(9Z,12Z,15Z)/16:2(7Z,10Z)), prokaryotic + 2 H2O + 2 Oxidized-ferredoxins  (chloroplast)
   Genes: KAI7841385.1

46. omega-6 fatty acid desaturase, chloroplastic (FAD6_h13)
   [GL0501] DGDG(18:1(9Z)/16:3(7Z,10Z,13Z)), prokaryotic + 2 H+ + oxygen + 2 Reduced-ferredoxins -> [GL0501] DGDG(18:2(9Z,12Z)/16:3(7Z,10Z,13Z)), prokaryotic + 2 H2O + 2 Oxidized-ferredoxins  (chloroplast)
   Genes: KAI7840751.1

47. sn-2 acyl-lipid omega-3 desaturase, chloroplastic (FAD7_h14)
   [GL0501] DGDG(18:2(9Z,12Z)/16:3(7Z,10Z,13Z)), prokaryotic + 2 H+ + oxygen + 2 Reduced-ferredoxins -> [GL0501] DGDG(18:3(9Z,12Z,15Z)/16:3(7Z,10Z,13Z)), prokaryotic + 2 H2O + 2 Oxidized-ferredoxins  (chloroplast)
   Genes: KAI7841385.1

48. sn-2 acyl-lipid omega-3 desaturase, chloroplastic (FAD7_h15)
   [GL0501] DGDG(18:2(9Z,12Z)/16:4(4Z,7Z,10Z,13Z)), prokaryotic + 2 H+ + oxygen + 2 Reduced-ferredoxins -> [GL0501] DGDG(18:3(9Z,12Z,15Z)/16:4(4Z,7Z,10Z,13Z)), prokaryotic + 2 H2O + 2 Oxidized-ferredoxins  (chloroplast)
   Genes: KAI7841385.1

49. 1-18:3-2-16:0-monogalactosyldiacylglycerol desaturase (dRXN_RXN-8307_CHLOROPLAST)
   1-18:3-2-16:0-monogalactosyldiacylglycerol + 2 H+ + oxygen + 2 Reduced-ferredoxins -> [GL0501] MGDG(18:3(9Z,12Z,15Z)/16:1(7Z)), prokaryotic + 2 H2O + 2 Oxidized-ferredoxins  (chloroplast)
   Genes: KAI7845853.1 or KAI7836294.1 Closed in the default model.

50. sn-2 acyl-lipid omega-3 desaturase, chloroplastic (dRXN_FAD7_h15_CHLOROPLAST)
   [GL0501] DGDG(18:2(9Z,12Z)/16:4(4Z,7Z,10Z,13Z)), prokaryotic + 2 H+ + oxygen + 2 Reduced-ferredoxins -> [GL0501] DGDG(18:3(9Z,12Z,15Z)/16:4(4Z,7Z,10Z,13Z)), prokaryotic + 2 H2O + 2 Oxidized-ferredoxins  (chloroplast)
   Genes: KAI7841385.1 Closed in the default model.

51. sn-2 acyl-lipid omega-3 desaturase, chloroplastic_thylakoidPlastid (dRXN_RXN-8309_FAD7_h5_THYLAKOIDPLASTID)
   2 Reduced-ferredoxins + 2 H+ + oxygen + 1-(9Z,12Z,15Z-octadecatrienoyl)-2-(7Z,10Z-hexadecadienoyl)-3-O-beta-D-galactosyl-sn-glycerol -> 2 Oxidized-ferredoxins + 2 H2O + 1-(9Z,12Z,15Z-octadecatrienoyl)-2-(7Z,10Z,13Z-hexadecatrienoyl)-3-O-beta-D-galactosyl-sn-glycerol  (thylakoidPlastid)
   Genes: KAI7841385.1 Closed in the default model.

52. Acyl-lipid (7-3)-desaturase, chloroplastic_cytoplasm (dRXN_CrDELTA4_FAD_1_CYTOPLASM)
   oxygen + 2 H+ + 2 Reduced-ferredoxins + [GL0501] MGDG(18:2(9Z,12Z)/16:2(7Z,10Z)), prokaryotic -> 2 H2O + 2 Oxidized-ferredoxins + [GL0501] MGDG(18:2(9Z,12Z)/16:3(4Z,7Z,10Z)), prokaryotic  (cytoplasm) Closed in the default model.

53. sn-2 acyl-lipid omega-3 desaturase, chloroplastic_cytoplasm (dRXN_FAD7_h7_CYTOPLASM)
   oxygen + 2 H+ + 2 Reduced-ferredoxins + [GL0501] MGDG(18:2(9Z,12Z)/16:3(4Z,7Z,10Z)), prokaryotic -> 2 H2O + 2 Oxidized-ferredoxins + [GL0501] MGDG(18:2(9Z,12Z)/16:4(4Z,7Z,10Z,13Z)), prokaryotic  (cytoplasm) Closed in the default model.

54. sn-2 acyl-lipid omega-3 desaturase, chloroplastic_thylakoidPlastid (dRXN_FAD7_h15_THYLAKOIDPLASTID)
   2 Reduced-ferredoxins + 2 H+ + oxygen + DGDGp-34_6_1 -> 2 Oxidized-ferredoxins + 2 H2O + DGDGp-34_7  (thylakoidPlastid)
   Genes: KAI7841385.1 Closed in the default model.

55. 1-18:1-2-16:0-monogalactosyldiacylglycerol desaturase (dRXN_RXN-8294_CHLOROPLAST)
   [GL0501] MGDG(18:1(9Z)/16:0), prokaryotic + 2 H+ + oxygen + 2 Reduced-ferredoxins -> 1-18:2-2-16:0-monogalactosyldiacylglycerol + 2 H2O + 2 Oxidized-ferredoxins  (chloroplast)
   Genes: KAI7840751.1 Closed in the default model.

56. palmitoyl-(glycerolipid) 7-desaturase (dRXN_RXN-1728_FAD5_h3_CHLOROPLAST)
   [GL0501] MGDG(18:1(9Z)/16:0), prokaryotic + 2 H+ + oxygen + 2 Reduced-ferredoxins -> [GL0501] MGDG(18:1(9Z)/16:1(7Z)), prokaryotic + 2 H2O + 2 Oxidized-ferredoxins  (chloroplast)
   Genes: KAI7845853.1 or KAI7836294.1 Closed in the default model.

57. 1-18:1-2-16:0-monogalactosyldiacylglycerol desaturase_endoplasmicReticulum (dRXN_RXN-8294_ENDOPLASMICRETICULUM)
   2 H+ + oxygen + 2 Reduced-ferredoxins + 1-(9Z-octadecenoyl)-2-hexadecanoyl-3-O-beta-D-galactosyl-sn-glycerol -> 2 H2O + 2 Oxidized-ferredoxins + 1-(9Z,12Z-octadecadienoyl)-2-hexadecanoyl-3-O-beta-D-galactosyl-sn-glycerol  (endoplasmicReticulum)
   Genes: KAI7840751.1 Closed in the default model.

58. 1-18:2-2-16:0-monogalactosyldiacylglycerol desaturase_endoplasmicReticulum (dRXN_RXN-8304_ENDOPLASMICRETICULUM)
   2 H+ + oxygen + 2 Reduced-ferredoxins + 1-(9Z,12Z-octadecadienoyl)-2-hexadecanoyl-3-O-beta-D-galactosyl-sn-glycerol -> 2 H2O + 2 Oxidized-ferredoxins + 1-(9Z,12Z-octadecadienoyl)-2-(7Z-hexadecenoyl)-3-O-beta-D-galactosyl-sn-glycerol  (endoplasmicReticulum)
   Genes: KAI7836294.1 Closed in the default model.

59. omega-6 fatty acid desaturase, chloroplastic_endoplasmicReticulum (dRXN_RXN-8305_FAD6_h5_ENDOPLASMICRETICULUM)
   2 H+ + oxygen + 2 Reduced-ferredoxins + 1-(9Z,12Z-octadecadienoyl)-2-(7Z-hexadecenoyl)-3-O-beta-D-galactosyl-sn-glycerol -> 2 H2O + 2 Oxidized-ferredoxins + 1-(9Z,12Z-octadecadienoyl)-2-(7Z,10Z-hexadecadienoyl)-3-O-beta-D-galactosyl-sn-glycerol  (endoplasmicReticulum)
   Genes: KAI7840751.1 Closed in the default model.

60. palmitoyl-(glycerolipid) 7-desaturase_endoplasmicReticulum (dRXN_RXN-1728_FAD5_h3_ENDOPLASMICRETICULUM)
   2 H+ + oxygen + 2 Reduced-ferredoxins + 1-(9Z-octadecenoyl)-2-hexadecanoyl-3-O-beta-D-galactosyl-sn-glycerol -> 2 H2O + 2 Oxidized-ferredoxins + 1-(9Z-octadecenoyl)-2-(7Z-hexadecenoyl)-3-O-beta-D-galactosyl-sn-glycerol,  (endoplasmicReticulum)
   Genes: KAI7836294.1 Closed in the default model.

61. omega-6 fatty acid desaturase, chloroplastic_endoplasmicReticulum (dRXN_RXN-8302_FAD6_h4_ENDOPLASMICRETICULUM)
   2 H+ + oxygen + 2 Reduced-ferredoxins + 1-(9Z-octadecenoyl)-2-(7Z-hexadecenoyl)-3-O-beta-D-galactosyl-sn-glycerol, -> 2 H2O + 2 Oxidized-ferredoxins + 1-(9Z-octadecenoyl)-2-(7Z,10Z-hexadecadienoyl)-3-O-beta-D-galactosyl-sn-glycerol  (endoplasmicReticulum)
   Genes: KAI7840751.1 Closed in the default model.

62. sn-2 acyl-lipid omega-3 desaturase, chloroplastic_thylakoidPlastid (dRXN_FAD7_h9_THYLAKOIDPLASTID)
   2 Reduced-ferredoxins + 2 H+ + oxygen + 1-(9Z-octadecenoyl)-2-(7Z,10Z-hexadecadienoyl)-3-O-beta-D-galactosyl-sn-glycerol -> 2 Oxidized-ferredoxins + 2 H2O + 1-(9Z-octadecenoyl)-2-(7Z,10Z,13Z-hexadecatrienoyl)-3-O-beta-D-galactosyl-sn-glycerol  (thylakoidPlastid)
   Genes: KAI7841385.1 Closed in the default model.

63. acyl-lipid (7-3)-desaturase, chloroplastic_cytoplasm (dRXN_CrDELTA4_FAD_4_CYTOPLASM)
   oxygen + 2 H+ + 2 Reduced-ferredoxins + [GL0501] MGDG(18:1(9Z)/16:2(7Z,10Z)), prokaryotic -> 2 H2O + 2 Oxidized-ferredoxins + [GL0501] MGDG(18:1(9Z)/16:3(4Z,7Z,10Z)), prokaryotic  (cytoplasm) Closed in the default model.